Organism: Polaribacter atrinae. Proteins placed by automatic annotation (unreviewed entries).

Sub-pathway: L-lactaldehyde and glycerone phosphate from L-fucose
Step 1 of 3: L-fucose isomerase (EC 5.3.1.25). Genes: fucI (LPB303_03075, A0A176TFW8)
  L-fucose = L-fuculose [RHEA:17233]

Pathway: L-fucose degradation (carbohydrate degradation) in Polaribacter atrinae.
